Pathway: Two-component system - Burkholderia lata
KEGG pathway bur02020
Organism: Burkholderia lata (Prokaryotes > Bacteria > Betaproteobacteria > Burkholderia)
The steps and any description are KEGG's general ones. This genome's genes are matched to them by orthology.
Class: Environmental Information Processing > Signal transduction

Two-component signal transduction systems enable bacteria to sense, respond, and adapt to changes in their environment or in their intracellular state. Each two-component system consists of a sensor protein-histidine kinase (HK) and a response regulator (RR). In the prototypical two-component pathway, the sensor HK phosphorylates its own conserved His residue in response to a signal(s) in the environment. Subsequently, the phosphoryl group of HK is transferred onto a specific Asp residue on the RR. The activated RR can then effect changes in cellular physiology, often by regulating gene expression. Two-component pathways thus often enable cells to sense and respond to stimuli by inducing changes in transcription.

## Interactions and regulation (reference wiring, genes placed by orthology)
Orthophosphate is linked to Bcep18194_A4449 [phoR] (relation type not given).
Bcep18194_A4449 [phoR] activates Bcep18194_A4448 [phoB] by phosphorylation.
Bcep18194_A4448 [phoB] induces expression of Bcep18194_B2852 [ALP]/Bcep18194_B2853 [ALP].
Potassium cation is linked to Bcep18194_B0907 [envZ]/Bcep18194_A5250 [envZ]/Bcep18194_A5727 [envZ] (relation type not given).
Bcep18194_B0907 [envZ]/Bcep18194_A5250 [envZ]/Bcep18194_A5727 [envZ] activates Bcep18194_A5249 [ompR]/Bcep18194_A5728 [ompR]/Bcep18194_B0908 [ompR] by phosphorylation.
Bcep18194_B0913 [creC] activates Bcep18194_B0912 [creB] by phosphorylation.
D-Glucose is linked to Bcep18194_B2879 [rcsC]/Bcep18194_B2882 [rcsC] (relation type not given).
Copper is linked to Bcep18194_B2429 [cusS]/Bcep18194_B1730 [cusS]/Bcep18194_B2769 [cusS] (relation type not given).
Bcep18194_B2429 [cusS]/Bcep18194_B1730 [cusS]/Bcep18194_B2769 [cusS] activates Bcep18194_B1729 [cusR]/Bcep18194_B2430 [cusR]/Bcep18194_B2768 [cusR] by phosphorylation.
Potassium cation activates Bcep18194_A5612 [kdpD]/Bcep18194_B2380 [kdpD].
Bcep18194_A5612 [kdpD]/Bcep18194_B2380 [kdpD] activates Bcep18194_A5611 [kdpE]/Bcep18194_B2379 [kdpE]/Bcep18194_B0450 [kdpE] by phosphorylation.
Bcep18194_A5611 [kdpE]/Bcep18194_B2379 [kdpE]/Bcep18194_B0450 [kdpE] induces expression of Bcep18194_A5615 [kdpA]/Bcep18194_B2383 [kdpA], Bcep18194_A5614 [kdpB]/Bcep18194_B0449 [kdpB]/Bcep18194_B2381 [kdpB] and Bcep18194_A5613 [kdpC]/Bcep18194_B2382 [kdpC].
Bcep18194_B1763 [tctE]/Bcep18194_B2527 [tctE]/Bcep18194_A3215 [tctE] activates Bcep18194_B1764 [tctD]/Bcep18194_B2526 [tctD] by phosphorylation.
Bcep18194_A5331 [glnD] activates Bcep18194_A5738 [glnB].
Bcep18194_A5738 [glnB] activates Bcep18194_A5457 [glnL].
Bcep18194_A5457 [glnL] activates Bcep18194_A5456 [glnG] by phosphorylation.
Bcep18194_A5456 [glnG] induces expression of Bcep18194_B0804 [glnA] group (Bcep18194_B0804 [glnA], Bcep18194_A5458 [glnA], Bcep18194_A5473 [glnA], Bcep18194_A6343 [glnA]).
Nitrogen is linked to Bcep18194_A5457 [glnL] and Bcep18194_A6472 [ntrY] (relation type not given).
Bcep18194_A6472 [ntrY] activates Bcep18194_A6471 [ntrX] by phosphorylation.
Succinate/(S)-Malate/L-Aspartate is linked to Bcep18194_A6214 [dctB]/Bcep18194_B0307 [dctB] (relation type not given).
Bcep18194_A6214 [dctB]/Bcep18194_B0307 [dctB] activates Bcep18194_B0306 [dctD]/Bcep18194_A6213 [dctD] by phosphorylation.
Bcep18194_B0306 [dctD]/Bcep18194_A6213 [dctD] induces expression of Bcep18194_A3732 [dctA]/Bcep18194_A6215 [dctA].
Bcep18194_A6121 [rpoN]/Bcep18194_C7019 [rpoN] induces expression of Bcep18194_A5973 [pilA].
The complex of Bcep18194_A3358 [cheA]/Bcep18194_B1979 [cheA] + Bcep18194_B0267 [aer] group (Bcep18194_B0267 [aer], Bcep18194_B0268 [aer], Bcep18194_A4750 [tsr], Bcep18194_A3360 [tsr], Bcep18194_B0157 [tsr], Bcep18194_B1158 [tsr], Bcep18194_C7507 [tsr], Bcep18194_A6164 [mcp], Bcep18194_A4589 [mcp], Bcep18194_C7598 [mcp], Bcep18194_B0881 [mcp], Bcep18194_B1642 [mcp], Bcep18194_B2357 [mcp], Bcep18194_C6641 [mcp], Bcep18194_B1523 [mcp]) + Bcep18194_A3359 [cheW] activates Bcep18194_A3364 [cheY]/Bcep18194_B1975 [cheY]/Bcep18194_A3357 [cheY] and Bcep18194_A3363 [cheB] by phosphorylation.
Bcep18194_A3363 [cheB] inhibits Bcep18194_B0267 [aer] group by demethylation.
Bcep18194_A3361 [cheR] activates Bcep18194_B0267 [aer] group by methylation.
The complex of Bcep18194_B2308 [wspA] + Bcep18194_B2307 [wspB]/Bcep18194_B2305 [wspD] + Bcep18194_B2304 [wspE] activates Bcep18194_B2018 [wspR] and Bcep18194_B2303 [wspF]/Bcep18194_B2017 [wspF] by phosphorylation.
Bcep18194_B2303 [wspF]/Bcep18194_B2017 [wspF] inhibits Bcep18194_B2308 [wspA] by demethylation.
Bcep18194_B2018 [wspR] is linked to 3',5'-Cyclic diGMP (relation type not given).
Bcep18194_B2306 [wspC] activates Bcep18194_B2308 [wspA] by methylation.
Bcep18194_A6445 [regB] activates Bcep18194_A6444 [regA] by phosphorylation.
Bcep18194_A6444 [regA] induces expression of Bcep18194_A3394 [CYC]/Bcep18194_A5794 [CYC]/Bcep18194_C7662 [CYC], Bcep18194_A3539 [UQCRFS1], Bcep18194_A3540 [CYTB], Bcep18194_A3541 [CYC1], Bcep18194_C6968 [cydA] group (Bcep18194_C6968 [cydA], Bcep18194_C6552 [cydA], Bcep18194_A6147 [cydA], Bcep18194_B0175 [cydA]), Bcep18194_B0174 [cydB] group (Bcep18194_B0174 [cydB], Bcep18194_C6969 [cydB], Bcep18194_A6148 [cydB], Bcep18194_C6551 [cydB]) and Bcep18194_A5014 [cydX]/Bcep18194_A6149 [cydX].
Bcep18194_A6373 [flgM] inhibits Bcep18194_A3374 [fliA].

## Genes
Bcep18194_A4449: histidine kinase [K07636; EC 2.7.13.3]
Bcep18194_A4448: two component transcriptional regulator, winged helix family [K07657]
Bcep18194_B2852: Alkaline phosphatase [K01077; EC 3.1.3.1]
Bcep18194_B2853: Alkaline phosphatase [K01077; EC 3.1.3.1]
Bcep18194_C7254: phosphate ABC transporter substrate-binding protein, PhoT family [K02040]
Bcep18194_A4442: phosphate ABC transporter substrate-binding protein, PhoT family [K02040]
Bcep18194_B0907: periplasmic sensor signal transduction histidine kinase [K07638; EC 2.7.13.3]
Bcep18194_A5250: periplasmic sensor signal transduction histidine kinase [K07638; EC 2.7.13.3]
Bcep18194_A5727: periplasmic sensor signal transduction histidine kinase [K07638; EC 2.7.13.3]
Bcep18194_A5249: two component transcriptional regulator, winged helix family [K07659]
Bcep18194_A5728: two component transcriptional regulator, winged helix family [K07659]
Bcep18194_B0908: two component transcriptional regulator, winged helix family [K07659]
Bcep18194_A5947: Peptidase S1C, Do [K04771; EC 3.4.21.107]
Bcep18194_A4242: Peptidase S1C, Do [K04771; EC 3.4.21.107]
Bcep18194_B1097: Peptidase S1C, Do [K04771; EC 3.4.21.107]
Bcep18194_B1333: Peptidase S1 and S6, chymotrypsin/Hap [K04771; EC 3.4.21.107]
Bcep18194_B0913: periplasmic sensor signal transduction histidine kinase [K07641; EC 2.7.13.3]
Bcep18194_B0912: two component transcriptional regulator, winged helix family [K07663]
Bcep18194_A4306: Secretion protein HlyD family [K07799]
Bcep18194_A4305: Acriflavin resistance protein [K07788]
Bcep18194_A4304: Acriflavin resistance protein [K07789]
Bcep18194_B2429: heavy metal sensor signal transduction histidine kinase [K07644; EC 2.7.13.3]
Bcep18194_B1730: heavy metal sensor signal transduction histidine kinase [K07644; EC 2.7.13.3]
Bcep18194_B2769: heavy metal sensor signal transduction histidine kinase [K07644; EC 2.7.13.3]
Bcep18194_B1729: two component heavy metal response transcriptional regulator, winged helix family [K07665]
Bcep18194_B2430: two component heavy metal response transcriptional regulator, winged helix family [K07665]
Bcep18194_B2768: two component heavy metal response transcriptional regulator, winged helix family [K07665]
Bcep18194_C7384: hypothetical protein [K02403]
Bcep18194_A3353: Flagellar transcriptional activator [K02403]
Bcep18194_C7665: hypothetical protein [K02403]
Bcep18194_A3354: Flagellar transcriptional activator FlhC [K02402]
Bcep18194_C7664: hypothetical protein [K02402]
Bcep18194_A3343: Flagellin [K02406]
Bcep18194_A3374: RNA polymerase, sigma 28 subunit, SigD/FliA/WhiG [K02405]
Bcep18194_A3355: Flagellar motor component-like protein [K02556]
Bcep18194_B2359: MotA/TolQ/ExbB proton channel [K02556]
Bcep18194_B2790: Flagellar motor component-like protein [K02556]
Bcep18194_A5612: osmosensitive K+ channel signal transduction histidine kinase [K07646; EC 2.7.13.3]
Bcep18194_B2380: periplasmic sensor signal transduction histidine kinase [K07646; EC 2.7.13.3]
Bcep18194_A5611: two component transcriptional regulator, winged helix family [K07667]
Bcep18194_B2379: two component transcriptional regulator, winged helix family [K07667]
Bcep18194_B0450: two component transcriptional regulator, winged helix family [K07667]
Bcep18194_A5615: Potassium-transporting ATPase, A subunit [K01546]
Bcep18194_B2383: Potassium-transporting ATPase [K01546]
Bcep18194_A5614: Potassium-translocating P-type ATPase, B subunit [K01547; EC 7.2.2.6]
Bcep18194_B0449: Potassium-translocating P-type ATPase, B subunit [K01547; EC 7.2.2.6]
Bcep18194_B2381: Potassium-translocating P-type ATPase, B subunit [K01547; EC 7.2.2.6]
Bcep18194_A5613: Potassium-transporting ATPase [K01548]
Bcep18194_B2382: Potassium-transporting ATPase [K01548]
Bcep18194_B1763: periplasmic sensor signal transduction histidine kinase [K07649; EC 2.7.13.3]
Bcep18194_B2527: periplasmic sensor signal transduction histidine kinase [K07649; EC 2.7.13.3]
Bcep18194_A3215: periplasmic sensor signal transduction histidine kinase [K07649; EC 2.7.13.3]
Bcep18194_B1764: two component transcriptional regulator, winged helix family [K07774]
Bcep18194_B2526: two component transcriptional regulator, winged helix family [K07774]
Bcep18194_A6168: Cytochrome oxidase assembly [K02259; EC 1.17.99.9]
Bcep18194_A3182: chromosomal replication initiator protein, DnaA [K02313]
Bcep18194_B1351: conserved hypothetical protein [K14205; EC 2.3.2.3]
Bcep18194_A4767: Secretion protein HlyD family [K18094]
Bcep18194_A4768: Hydrophobe/amphiphile efflux-1 pump, HAE1 [K18095]
Bcep18194_B0891: Peptidase M15D, vanX D-ala-D-ala dipeptidase [K08641; EC 3.4.13.22]
Bcep18194_B1254: Peptidase M15D, vanX D-ala-D-ala dipeptidase [K08641; EC 3.4.13.22]
Bcep18194_B2155: Citrate lyase beta subunit-like protein [K01644; EC 4.1.3.34]
Bcep18194_C7288: Citrate lyase [K01644; EC 4.1.3.34]
Bcep18194_C7302: HpcH/HpaI aldolase [K01644; EC 4.1.3.34]
Bcep18194_B1721: Citryl-CoA lyase [K01644; EC 4.1.3.34]
Bcep18194_B2641: Citryl-CoA lyase [K01644; EC 4.1.3.34]
Bcep18194_C7154: HpcH/HpaI aldolase [K01644; EC 4.1.3.34]
Bcep18194_C6958: Citrate carrier protein [K11616]
Bcep18194_B0308: Citrate carrier protein [K11616]
Bcep18194_B0026: two component transcriptional regulator, LuxR family [K07684]
Bcep18194_B2879: multi-sensor hybrid histidine kinase [K07677; EC 2.7.13.3]
Bcep18194_B2882: periplasmic sensor hybrid histidine kinase [K07677; EC 2.7.13.3]
Bcep18194_B2880: two component transcriptional regulator, LuxR family [K07687]
Bcep18194_B0880: two component transcriptional regulator, LuxR family [K07687]
Bcep18194_A6403: two component transcriptional regulator, LuxR family [K07689]
Bcep18194_B1245: Beta-lactamase [K01467; EC 3.5.2.6]
Bcep18194_C7532: Beta-lactamase [K01467; EC 3.5.2.6]
Bcep18194_C6729: Fatty acid desaturase [K10255; EC 1.14.19.23, 1.14.19.45]
Bcep18194_A4394: putative secreted pili protein involved in motility and biofilm formation [K27078]
Bcep18194_A5756: secreted pili protein involved in motility and biofilm formation [K27078]
Bcep18194_A4397: putative secreted pili protein involved in motility and biofilm formation [K27078]
Bcep18194_A5757: uncharacterized secreted protein-like protein [K27078]
Bcep18194_A4773: pili assembly chaperone [K07346]
Bcep18194_A4396: P pilus assembly protein chaperone PapD-like protein [K07346]
Bcep18194_A5758: P pilus assembly protein chaperone PapD-like protein [K07346]
Bcep18194_A4772: Fimbrial biogenesis outer membrane usher protein [K07347]
Bcep18194_A4395: Fimbrial biogenesis outer membrane usher protein [K07347]
Bcep18194_A5759: Fimbrial biogenesis outer membrane usher protein [K07347]
Bcep18194_C7206: Flp/Fap pilin component [K02651]
Bcep18194_B2060: Flp/Fap pilin component [K02651]
Bcep18194_C7207: Flp/Fap pilin component [K02651]
Bcep18194_C7205: Flp/Fap pilin component [K02651]
Bcep18194_C7202: Flp pilus assembly CpaB [K02279]
Bcep18194_A4660: Flp pilus assembly CpaB [K02279]
Bcep18194_B2058: Flp pilus assembly CpaB [K02279]
Bcep18194_A4661: Flp pilus assembly protein secretin CpaC [K02280]
Bcep18194_B2057: type II and III secretion system protein [K02280]
Bcep18194_C7201: Flp pilus assembly protein secretin CpaC [K02280]
Bcep18194_A4662: response regulator receiver domain protein (CheY-like) [K02282]
Bcep18194_C7196: response regulator receiver protein [K02282]
Bcep18194_B2055: response regulator receiver domain protein (CheY-like) [K02282]
Bcep18194_B2054: type II secretion system protein E [K02283; EC 7.4.2.8]
Bcep18194_A4663: Flp pilus assembly protein ATPase CpaF [K02283; EC 7.4.2.8]
Bcep18194_C7195: Flp pilus assembly protein ATPase CpaF [K02283; EC 7.4.2.8]
Bcep18194_C7194: Flp pilus assembly protein TadB [K12510]
Bcep18194_A4664: Flp pilus assembly protein TadB [K12510]
Bcep18194_B2053: type II secretion system protein [K12510]
Bcep18194_B2052: type II secretion system protein [K12511]
Bcep18194_C7193: putative Flp pilus assembly protein TadC [K12511]
Bcep18194_A4665: Flp pilus assembly protein TadC [K12511]
Bcep18194_A4666: Flp pilus assembly protein TadD contains TPRrepeats [K27079]
Bcep18194_A4668: membrane protein [K27080]
Bcep18194_A5331: UTP-GlnB (protein PII) uridylyltransferase, GlnD [K00990; EC 2.7.7.59]
Bcep18194_A5738: nitrogen regulatory protein P-II [K04751]
Bcep18194_A5457: signal transduction histidine kinase, nitrogen specific, NtrB [K07708; EC 2.7.13.3]
Bcep18194_A5456: nitrogen metabolism transcriptional regulator, NtrC, Fis family [K07712]
Bcep18194_B0804: Glutamine synthetase, catalytic region [K01915; EC 6.3.1.2]
Bcep18194_A5458: L-glutamine synthetase [K01915; EC 6.3.1.2]
Bcep18194_A5473: L-glutamine synthetase [K01915; EC 6.3.1.2]
Bcep18194_A6343: L-glutamine synthetase [K01915; EC 6.3.1.2]
Bcep18194_A6472: multi-sensor signal transduction histidine kinase [K13598; EC 2.7.13.3]
Bcep18194_A6471: two component transcriptional regulator, Fis family [K13599]
Bcep18194_C6880: Short chain fatty acid transporter [K02106]
Bcep18194_B1677: conserved hypothetical protein [K02106]
Bcep18194_C7185: Acetyl-CoA C-acyltransferase [K00626; EC 2.3.1.9]
Bcep18194_C6652: Acetyl-CoA C-acetyltransferase [K00626; EC 2.3.1.9]
Bcep18194_C6874: acetyl-CoA acetyltransferase / 3-ketoacyl-CoA thiolase [K00626; EC 2.3.1.9]
Bcep18194_C7332: Acetyl-CoA C-acetyltransferase [K00626; EC 2.3.1.9]
Bcep18194_C7151: Acetyl-CoA C-acetyltransferase [K00626; EC 2.3.1.9]
Bcep18194_B1439: Acetyl-CoA C-acetyltransferase [K00626; EC 2.3.1.9]
Bcep18194_A6102: acetyl-CoA acetyltransferase [K00626; EC 2.3.1.9]
Bcep18194_A5080: 3-ketoacyl-CoA thiolase [K00626; EC 2.3.1.9]
Bcep18194_A5091: acetyl-CoA acetyltransferase [K00626; EC 2.3.1.9]
Bcep18194_A5205: Acetyl-CoA C-acyltransferase [K00626; EC 2.3.1.9]
Bcep18194_C7559: Acetyl-CoA C-acyltransferase [K00626; EC 2.3.1.9]
Bcep18194_B3098: Acetyl-CoA C-acyltransferase [K00626; EC 2.3.1.9]
Bcep18194_B1445: Acetyl-CoA C-acyltransferase [K00626; EC 2.3.1.9]
Bcep18194_A6214: histidine kinase [K10125; EC 2.7.13.3]
Bcep18194_B0307: periplasmic sensor signal transduction histidine kinase [K10125; EC 2.7.13.3]
Bcep18194_B0306: two component, sigma54 specific, transcriptional regulator, Fis family [K10126]
Bcep18194_A6213: two component, sigma54 specific, transcriptional regulator, Fis family [K10126]
Bcep18194_A3732: Sodium-dicarboxylate symporter [K11103]
Bcep18194_A6215: Sodium/dicarboxylate symporter [K11103]
Bcep18194_A6121: RNA polymerase, sigma 54 subunit, RpoN/SigL [K03092]
Bcep18194_C7019: RNA polymerase, sigma 54 subunit, RpoN/SigL [K03092]
Bcep18194_A5973: general secretion pathway protein H [K02650]
Bcep18194_A3361: MCP methyltransferase, CheR-type [K00575; EC 2.1.1.80]
Bcep18194_A6164: methyl-accepting chemotaxis sensory transducer [K03406]
Bcep18194_A4589: methyl-accepting chemotaxis sensory transducer [K03406]
Bcep18194_C7598: methyl-accepting chemotaxis sensory transducer [K03406]
Bcep18194_B0881: methyl-accepting chemotaxis sensory transducer [K03406]
Bcep18194_B1642: methyl-accepting chemotaxis sensory transducer [K03406]
Bcep18194_B2357: methyl-accepting chemotaxis sensory transducer [K03406]
Bcep18194_C6641: methyl-accepting chemotaxis sensory transducer [K03406]
Bcep18194_B1523: methyl-accepting chemotaxis sensory transducer [K03406]
Bcep18194_A4750: methyl-accepting chemotaxis sensory transducer [K05874]
Bcep18194_A3360: methyl-accepting chemotaxis sensory transducer [K05874]
Bcep18194_B0157: methyl-accepting chemotaxis sensory transducer [K05874]
Bcep18194_B1158: methyl-accepting chemotaxis sensory transducer [K05874]
Bcep18194_C7507: methyl-accepting chemotaxis sensory transducer [K05874]
Bcep18194_B0267: methyl-accepting chemotaxis sensory transducer [K03776]
Bcep18194_B0268: methyl-accepting chemotaxis sensory transducer [K03776]
Bcep18194_A3359: CheW protein [K03408]
Bcep18194_A3358: CheA signal transduction histidine kinase [K03407; EC 2.7.13.3]
Bcep18194_B1979: putative CheA signal transduction histidine kinase [K03407; EC 2.7.13.3]
Bcep18194_A3364: response regulator receiver protein [K03413]
Bcep18194_B1975: response regulator receiver protein [K03413]
Bcep18194_A3357: response regulator receiver protein [K03413]
Bcep18194_A3363: response regulator receiver modulated CheB methylesterase [K03412; EC 3.1.1.61, 3.5.1.44]
Bcep18194_B2306: MCP methyltransferase, CheR-type [K13486]
Bcep18194_B2308: methyl-accepting chemotaxis sensory transducer [K13487]
Bcep18194_B2307: CheW protein [K13488]
Bcep18194_B2305: CheW protein [K13489]
Bcep18194_B2304: CheA signal transduction histidine kinase [K13490]
Bcep18194_B2303: response regulator receiver modulated CheB methylesterase [K13491; EC 3.1.1.61]
Bcep18194_B2017: response regulator receiver modulated CheB methylesterase [K13491; EC 3.1.1.61]
Bcep18194_B2018: response regulator receiver modulated diguanylate cyclase [K11444; EC 2.7.7.65]
Bcep18194_A3758: L-aspartate ABC transporter ATP-binding protein / L-glutamate ABC transporter ATP-binding protein [K10004; EC 7.4.2.1]
Bcep18194_C6712: L-glutamate ABC transporter ATP-binding protein / L-aspartate ABC transporter ATP-binding protein [K10004; EC 7.4.2.1]
Bcep18194_A3757: L-glutamate ABC transporter membrane protein / L-aspartate ABC transporter membrane protein [K10002]
Bcep18194_A3756: L-glutamate ABC transporter membrane protein / L-aspartate ABC transporter membrane protein [K10003]
Bcep18194_A3755: L-glutamate-binding protein / L-aspartate-binding protein [K10001]
Bcep18194_A5483: amino acid ABC transporter substrate-binding protein, PAAT family [K10001]
Bcep18194_A5872: transcriptional regulator, Crp/Fnr family [K10914]
Bcep18194_C6981: cyclic nucleotide-binding domain (cNMP-BD) protein [K10914]
Bcep18194_B2572: Enoyl-CoA hydratase/isomerase [K13816]
Bcep18194_B0751: Glutaminase [K01425; EC 3.5.1.2]
Bcep18194_A6445: periplasmic sensor signal transduction histidine kinase [K15011; EC 2.7.13.3]
Bcep18194_A6444: two component transcriptional regulator, Fis family [K15012]
Bcep18194_A3539: Ubiquinol-cytochrome c reductase, iron-sulfur subunit [K00411; EC 7.1.1.8]
Bcep18194_A3540: Cytochrome b/b6-like protein [K00412]
Bcep18194_A3541: Cytochrome c1 [K00413]
Bcep18194_A3394: Cytochrome c, class I [K08738]
Bcep18194_A5794: Cytochrome c, class I [K08738]
Bcep18194_C7662: Cytochrome c, class I [K08738]
Bcep18194_C6968: cytochrome bd quinol oxidase subunit 1 apoprotein [K00425; EC 7.1.1.7]
Bcep18194_C6552: cytochrome bd quinol oxidase subunit 1 apoprotein [K00425; EC 7.1.1.7]
Bcep18194_A6147: cytochrome bd quinol oxidase subunit 1 apoprotein [K00425; EC 7.1.1.7]
Bcep18194_B0175: cytochrome bd quinol oxidase subunit 1 apoprotein [K00425; EC 7.1.1.7]
Bcep18194_B0174: cytochrome bd quinol oxidase subunit 2 apoprotein [K00426; EC 7.1.1.7]
Bcep18194_C6969: cytochrome bd quinol oxidase subunit 2 apoprotein [K00426; EC 7.1.1.7]
Bcep18194_A6148: cytochrome bd quinol oxidase subunit 2 apoprotein [K00426; EC 7.1.1.7]
Bcep18194_C6551: cytochrome bd quinol oxidase subunit 2 apoprotein [K00426; EC 7.1.1.7]
Bcep18194_A5014: Cyd operon protein YbgT [K00424; EC 7.1.1.7]
Bcep18194_A6149: Cyd operon protein YbgT [K00424; EC 7.1.1.7]
Bcep18194_B1841: outer membrane efflux protein [K12340]
Bcep18194_B1054: outer membrane efflux protein [K12340]
Bcep18194_B2273: Polysaccharide export protein [K01991]
Bcep18194_A3859: Polysaccharide export protein [K01991]
Bcep18194_B1817: Polysaccharide export protein [K01991]
Bcep18194_C7400: Polysaccharide export protein [K01991]
Bcep18194_B2864: Polysaccharide export protein [K01991]
Bcep18194_C7399: protein tyrosine phosphatase [K25307; EC 3.1.3.48]
Bcep18194_B2274: protein tyrosine phosphatase [K25307; EC 3.1.3.48]
Bcep18194_B2865: protein tyrosine phosphatase [K25307; EC 3.1.3.48]
Bcep18194_A5434: protein tyrosine phosphatase [K25307; EC 3.1.3.48]
Bcep18194_C7398: Exopolysaccharide transport protein [K16692; EC 2.7.10.3]
Bcep18194_B2866: Exopolysaccharide transport protein [K16692; EC 2.7.10.3]
Bcep18194_B2272: protein-tyrosine kinase [K16692; EC 2.7.10.3]
Bcep18194_B1816: protein-tyrosine kinase [K16692; EC 2.7.10.3]
Bcep18194_A3974: UDP-N-Acetylglucosamine 2-epimerase [K01791; EC 5.1.3.14]
Bcep18194_A4466: UDP-N-Acetylglucosamine 2-epimerase [K01791; EC 5.1.3.14]
Bcep18194_B1050: Autoinducer synthesis protein [K13061; EC 2.3.1.184]
Bcep18194_B1052: transcriptional regulator, LuxR family [K19666]
Bcep18194_A4502: sigma-24 (FecI-like) [K23514]
Bcep18194_A5453: sigma-24 (FecI-like) [K23514]
Bcep18194_A4503: putative FecR [K07165]
Bcep18194_A5452: putative FecR [K07165]
Bcep18194_B1077: putative FecR [K07165]
Bcep18194_C7668: GAF sensor hybrid histidine kinase [K20975; EC 2.7.13.3]
Bcep18194_A6373: putative anti-sigma-28 factor, FlgM [K02398]
